Pathway: D-Amino acid metabolism - Streptobacillus moniliformis
KEGG pathway smf00470
Organism: Streptobacillus moniliformis (Prokaryotes > Bacteria > Fusobacteriota > Streptobacillus)
Projected from a reference pathway through KEGG orthologs, so not all of it need apply to this organism.
Only part of this genome's gene assignments is listed here.
Class: Metabolism > Metabolism of other amino acids

## Reactions
  L-Alanine <=> D-Alanine (R00401, EC 5.1.1.1). Catalysed by alanine racemase: Smon_0933.
  D-Alanine => D-Alanyl-D-alanine. ATP + 2 D-Alanine <=> ADP + Orthophosphate + D-Alanyl-D-alanine (R01150, EC 6.3.2.4). Catalysed by D-alanine-D-alanine ligase: Smon_1078.
  D-Glutamate => UDP-N-acetylmuramoyl-L-alanyl-D-glutamate. ATP + UDP-N-acetylmuramoyl-L-alanine + D-Glutamate <=> ADP + Orthophosphate + UDP-N-acetylmuramoyl-L-alanyl-D-glutamate (R02783, EC 6.3.2.9). Catalysed by UDP-N-acetylmuramoylalanine--D-glutamate ligase: Smon_0027.
  L-Glutamate <=> D-Glutamate (R00260, EC 5.1.1.3). Catalysed by glutamate racemase: Smon_0638.
  LL-2,6-Diaminoheptanedioate <=> meso-2,6-Diaminoheptanedioate (R02735, EC 5.1.1.7). Catalysed by diaminopimelate epimerase: Smon_0998.
